One subsystem of Streptomyces lividans TK24 (jmcamza/biotech-strains-gems), a genome-scale metabolic model of Streptomyces lividans TK24: 26 reactions and 16 genes.
The model file names no subsystems; reactions are grouped by the subsystem or pathway that their identifiers have in BiGG, VMH, KEGG or MetaCyc, so a group may be only a fragment of its pathway.

reaction | equation | compartment | EC | gene rule | PMID
D-alanine-D-alanine dipeptidase | D-Alanyl-D-alanine + H2O => 2 D-Alanine | cytosol | 3.4.13.22 | WP_003976477.1 or WP_003977429.1 or WP_079028358.1 | -
Murein D,D-endopeptidase (murein5px4p) (periplasm) | H2O + Two disacharide linked murein units, pentapeptide crosslinked tetrapeptide (A2pm->D-ala) (middle of chain) => Two linked disacharide pentapeptide and tetrapeptide murein units (uncrosslinked, middle of chain) | periplasm | - | WP_003972790.1 or WP_079028446.1 | -
Murein D,D-endopeptidase (murein4px4px4p) (periplasm) | H2O + Three disacharide linked murein units (tetrapeptide crosslinked tetrapeptide (A2pm->D-ala) & tetrapeptide corsslinked tetrapeptide (A2pm->D-ala)) (middle of chain) => Three disacharide linked murein units (tetrapeptide crosslinked tetrapeptide (A2pm->D-ala), one uncrosslinked tetrapaptide) (middle of chain) | periplasm | - | WP_003972790.1 or WP_079028446.1 | -
Murein lytic transglycosylase (murein4px4p4p) (periplasm) | Three disacharide linked murein units (tetrapeptide crosslinked tetrapeptide (A2pm->D-ala), one uncrosslinked tetrapaptide) (middle of chain) => N-Acetyl-D-glucosamine(anhydrous)N-Acetylmuramyl-tetrapeptide + Two disacharide linked murein units, tetrapeptide corsslinked tetrapeptide (A2pm->D-ala) (middle of chain) | periplasm | - | WP_016326784.1 | -
N-Acetyl-D-glucosamine(anhydrous)N-Acetylmuramyl-tetrapeptide amidase (periplasm) | N-Acetyl-D-glucosamine(anhydrous)N-Acetylmuramyl-tetrapeptide + H2O => L-alanine-D-glutamate-meso-2,6-diaminoheptanedioate-D-alanine + N-Acetyl-D-glucosamine(anhydrous)N-Acetylmuramic acid | periplasm | - | WP_003974154.1 or WP_037666696.1 | -
GlcNAc-anhMurNAc tetrapeptide transport in via proton symport (periplasm) | N-Acetyl-D-glucosamine(anhydrous)N-Acetylmuramyl-tetrapeptide [periplasm] + H+ [periplasm] => N-Acetyl-D-glucosamine(anhydrous)N-Acetylmuramyl-tetrapeptide [cytosol] + H+ [cytosol] | several | - | - | -
N-Acetyl-D-glucosamine(anhydrous)N-Acetylmuramyl-tetrapeptide amidase | N-Acetyl-D-glucosamine(anhydrous)N-Acetylmuramyl-tetrapeptide + H2O => L-alanine-D-glutamate-meso-2,6-diaminoheptanedioate-D-alanine + N-Acetyl-D-glucosamine(anhydrous)N-Acetylmuramic acid | cytosol | - | WP_003974154.1 or WP_003977659.1 or WP_016326021.1 | -
Tetrapeptide L,D-carboxypeptidase | L-alanine-D-glutamate-meso-2,6-diaminoheptanedioate-D-alanine + H2O => L-alanine-D-glutamate-meso-2,6-diaminoheptanedioate + D-Alanine | cytosol | - | WP_003972489.1 | -
UDP-N-acetylmuramate:L-alanyl-gamma-D-glutamyl-meso-diaminopimelate ligase | L-alanine-D-glutamate-meso-2,6-diaminoheptanedioate + ATP + UDP-N-acetylmuramate => ADP + H+ + Phosphate + UDP-N-acetylmuramoyl-L-alanyl-D-gamma-glutamyl-meso-2,6-diaminopimelate | cytosol | - | - | -
UDP-N-acetylmuramate:L-alanyl-gamma-D-glutamyl-meso-diaminopimelate-D-alanine ligase | L-alanine-D-glutamate-meso-2,6-diaminoheptanedioate-D-alanine + ATP + UDP-N-acetylmuramate => ADP + H+ + Phosphate + UDP-N-acetylmuramoyl-L-alanyl-D-gamma-glutamyl-meso-2,6-diaminopimelate-D-alanine | cytosol | - | - | -
UDP-N-acetylmuramoyl-L-alanyl-D-gamma-glutamyl-meso-2,6-diaminopimelate-D-alanine L,D-carboxypeptidase | H2O + UDP-N-acetylmuramoyl-L-alanyl-D-gamma-glutamyl-meso-2,6-diaminopimelate-D-alanine => D-Alanine + UDP-N-acetylmuramoyl-L-alanyl-D-gamma-glutamyl-meso-2,6-diaminopimelate | cytosol | - | WP_003972489.1 | -
N-Acetyl-D-glucosamine(anhydrous)N-Acetylmuramyl beta -1,4-N-acetylglucosaminidase | N-Acetyl-D-glucosamine(anhydrous)N-Acetylmuramic acid + H2O => N-Acetyl-D-glucosamine + 1,6-anhydrous-N-Acetylmuramate | cytosol | - | - | -
N-acetylglucosamine kinase | N-Acetyl-D-glucosamine + ATP => N-Acetyl-D-glucosamine 6-phosphate + ADP + H+ | cytosol | 2.7.1.59 | - | -
1,6-anhydrous-N-Acetylmuramate kinase | 1,6-anhydrous-N-Acetylmuramate + ATP + H2O => N-acetylmuramate 6-phosphate + ADP + H+ | cytosol | - | WP_016328138.1 | -
N-Acetyl-D-glucosamine(anhydrous)N-Acetylmuramyl-tetrapeptide L,D-carboxypeptidase | N-Acetyl-D-glucosamine(anhydrous)N-Acetylmuramyl-tetrapeptide + H2O => D-Alanine + N-Acetyl-D-glucosamine(anhydrous)N-Acetylmuramyl-tripeptide | cytosol | - | WP_003972489.1 | -
N-Acetyl-D-glucosamine(anhydrous)N-Acetylmuramyl-tripeptide amidase | N-Acetyl-D-glucosamine(anhydrous)N-Acetylmuramyl-tripeptide + H2O => L-alanine-D-glutamate-meso-2,6-diaminoheptanedioate + N-Acetyl-D-glucosamine(anhydrous)N-Acetylmuramic acid | cytosol | - | WP_003974154.1 or WP_003977659.1 or WP_016326021.1 | -
N-Acetyl-D-glucosamine(anhydrous)N-Acetylmuramyl-tetrapeptide beta -1,4-N-acetylglucosaminidase | N-Acetyl-D-glucosamine(anhydrous)N-Acetylmuramyl-tetrapeptide + H2O => N-Acetyl-D-glucosamine + 1,6-anhydrous-N-Acetylmuramyl-tetrapeptide | cytosol | - | - | -
Anhydrous-N-Acetylmuramyl-tetrapeptide amidase | 1,6-anhydrous-N-Acetylmuramyl-tetrapeptide + H2O => L-alanine-D-glutamate-meso-2,6-diaminoheptanedioate-D-alanine + 1,6-anhydrous-N-Acetylmuramate | cytosol | - | WP_003974154.1 or WP_003977659.1 or WP_016326021.1 | -
Anhydrous-N-Acetylmuramyl-tetrapeptide L,D-carboxypeptidase | 1,6-anhydrous-N-Acetylmuramyl-tetrapeptide + H2O => D-Alanine + 1,6-anhydrous-N-Acetylmuramyl-tripeptide | cytosol | - | WP_003972489.1 | -
Anhydrous-N-Acetylmuramyl-tripeptide amidase | 1,6-anhydrous-N-Acetylmuramyl-tripeptide + H2O => L-alanine-D-glutamate-meso-2,6-diaminoheptanedioate + 1,6-anhydrous-N-Acetylmuramate | cytosol | - | WP_003974154.1 or WP_003977659.1 or WP_016326021.1 | -
Murein D,D-endopeptidase (murein4px4p) (periplasm) | H2O + Two disacharide linked murein units, tetrapeptide corsslinked tetrapeptide (A2pm->D-ala) (middle of chain) => Two linked disacharide tetrapeptide murein units (uncrosslinked, middle of chain) | periplasm | - | WP_003972790.1 or WP_079028446.1 | -
Murein lytic transglycosylase (murein4p4p) (periplasm) | Two linked disacharide tetrapeptide murein units (uncrosslinked, middle of chain) => 2 N-Acetyl-D-glucosamine(anhydrous)N-Acetylmuramyl-tetrapeptide | periplasm | - | WP_016326784.1 | -
Murein L,D-endopeptidase (murein5px3p) (periplasm) | H2O + Two disacharide linked murein units, pentapeptide corsslinked tripeptide (A2pm->A2pm) (middle of chain) => Two linked disacharide pentapeptide and tripeptide murein units (uncrosslinked, middle of chain) | periplasm | - | WP_003973184.1 or WP_003973289.1 or WP_003974702.1 or WP_003978320.1 | -
Murein lytic transglycosylase (murein4p3p) (periplasm) | Two linked disacharide tetrapeptide and tripeptide murein units (uncrosslinked, middle of chain) => N-Acetyl-D-glucosamine(anhydrous)N-Acetylmuramyl-tripeptide + N-Acetyl-D-glucosamine(anhydrous)N-Acetylmuramyl-tetrapeptide | periplasm | - | WP_016326784.1 | -
N-Acetyl-D-glucosamine(anhydrous)N-Acetylmuramyl-tripeptide amidase (periplasm) | N-Acetyl-D-glucosamine(anhydrous)N-Acetylmuramyl-tripeptide + H2O => L-alanine-D-glutamate-meso-2,6-diaminoheptanedioate + N-Acetyl-D-glucosamine(anhydrous)N-Acetylmuramic acid | periplasm | - | WP_003974154.1 or WP_037666696.1 | -
Murein lytic transglycosylase (murein3p3p) (periplasm) | Two linked disacharide tripeptide murein units (uncrosslinked, middle of chain) => 2 N-Acetyl-D-glucosamine(anhydrous)N-Acetylmuramyl-tripeptide | periplasm | - | WP_016326784.1 | -

Genes: WP_003972489.1, WP_003974154.1, WP_003977659.1, WP_016326021.1, WP_037666696.1, WP_003976477.1, WP_003977429.1, WP_079028358.1, WP_016328138.1, WP_003972790.1, WP_079028446.1, WP_003973184.1, WP_003973289.1, WP_003974702.1, WP_003978320.1, WP_016326784.1

Subsystem: Murein Recycling